Phospholipid biosynthesis I

Organism: Phoenix dactylifera
Source: Plant Reactome R-PDA-1119402; GO: phospholipid biosynthetic process (GO:0008654)

Inferred computationally, by protein orthology, from the curated rice pathway; names of forms and residue numbers follow that pathway's proteins.

Part of: Fatty acid and lipid metabolism

Steps, following the curated links (steps without a link are placed after those that make their inputs):

(1) G3P from DHAP
Equation: DHAP + H+ + NAD(P)H => G3P + NAD(P)+
Location: cytosol
Where:
  DHAP = glycerone phosphate(2-)
  G3P = sn-glycerol 3-phosphate(2-)

(2) DHAP from G3P
Equation: G3P [chloroplast stroma] + NAD+ [chloroplast] => DHAP [chloroplast] + NADH [chloroplast] + H+ [chloroplast]

(3) G3P from DHAP
Equation: H+ [chloroplast] + NADH [chloroplast] + DHAP [chloroplast] => G3P [chloroplast stroma] + NAD+ [chloroplast]
Catalyst: PDK_30s879361g005 [chloroplast stroma], glycerol-3-phosphate dehydrogenase [NAD(P)+] activity (EC 1.1.1.94)

(4) Synthesis of 1-acyl-sn-glycerol-3-phosphate
Equation: acyl-CoA [chloroplast stroma] + G3P [chloroplast stroma] => 1-acyl-sn-glycerol-3-phosphate [chloroplast envelope] + CoA-SH [chloroplast stroma]
Catalyst: PDK_30s666191g003 [chloroplast stroma], glycerol-3-phosphate O-acyltransferase activity (EC 2.3.1.15)
Where:
  CoA-SH = coenzyme A(4-)

(5) Synthesis of phosphatidic acid
Equation: 1-acyl-sn-glycerol-3-phosphate [chloroplast envelope] + acyl-CoA [chloroplast stroma] => PA [chloroplast envelope] + CoA-SH [chloroplast stroma]
Catalyst: 1-acylglycerol-3-phosphate O-acyltransferase [chloroplast envelope], 1-acylglycerol-3-phosphate O-acyltransferase activity (EC 2.3.1.51)
Where:
  PA = phosphatidate(2-)
  1-acylglycerol-3-phosphate O-acyltransferase = any of PDK_30s1051101g005, PDK_30s1122021g002

(6) DHAP from G3P
Equation: G3P + NAD(P)+ => DHAP + H+ + NAD(P)H
Location: cytosol
Catalyst: Glycerol-3-phosphate dehydrogenase, glycerol-3-phosphate dehydrogenase [NAD(P)+] activity (EC 1.1.1.94)
Where:
  Glycerol-3-phosphate dehydrogenase = any of PDK_30s930821g002, PDK_30s749491g001

(7) Synthesis of phosphatidic acid
Equation: 1-acyl LPA + acyl-CoA => PA + CoA-SH
Location: cytosol
Catalyst: PDK_30s775731g001 [endoplasmic reticulum membrane], 1-acylglycerol-3-phosphate O-acyltransferase activity (EC 2.3.1.51)
Where:
  1-acyl LPA = 1-acyl-sn-glycerol 3-phosphate
Followed by: step 8

(8) CDP-DAG synthesis
Equation: CTP [cytosol] + PA [cytosol] => CDP-DAG [endoplasmic reticulum membrane] + PPi [cytosol]
Catalyst: Phosphatidate cytidylyltransferase [endoplasmic reticulum membrane], phosphatidate cytidylyltransferase activity (EC 2.7.7.41)
Where:
  CDP-DAG = CDP-diacylglycerol(2-)
  Phosphatidate cytidylyltransferase = any of Homologues of phosphatidate cytidylyltransferase, PDK_30s703871g003
  Homologues of phosphatidate cytidylyltransferase = any of PDK_30s779101g001, PDK_30s805141g017
Followed by: step 9

(9) Synthesis of phosphatidylserine
Equation: L-Ser [cytosol] + CDP-DAG [endoplasmic reticulum membrane] => CMP [cytosol] + PS [endoplasmic reticulum membrane]
Catalyst: Homologues of CDP-DAG-serine O-phosphatidyltransferase [endoplasmic reticulum membrane], CDP-diacylglycerol-serine O-phosphatidyltransferase activity (EC 2.7.8.8)
Where:
  L-Ser = L-serine zwitterion
  CMP = cytidine 5'-monophosphate(2-)
  PS = 3-sn-phosphatidyl-L-serine
  Homologues of CDP-DAG-serine O-phosphatidyltransferase = any of PDK_30s1148281g006, PDK_30s687431g002

(10) Decarboxylation of phosphatidylserine
Equation: PS [mitochondrial inner membrane] => PE [mitochondrial inner membrane] + CO2 [mitochondrial matrix]
Catalyst: PDK_30s738571g010 [mitochondrial inner membrane], phosphatidylserine decarboxylase activity (EC 4.1.1.65)
Where:
  PE = phosphatidylethanolamine zwitterion

Participating genes (13): PDK_30s1051101g005, PDK_30s1122021g002, PDK_30s1148281g006, PDK_30s666191g003, PDK_30s687431g002, PDK_30s703871g003, PDK_30s738571g010, PDK_30s749491g001, PDK_30s775731g001, PDK_30s779101g001, PDK_30s805141g017, PDK_30s879361g005, PDK_30s930821g002